Target: RPS6KA6
Organism: Homo sapiens
Evidence: text mining, prediction, high-throughput screens or automatic expansion of pathway diagrams; not curated as such by hand
Identifier: Q9UK32
Protein name: Ribosomal protein S6 kinase alpha-6

Text-mined or predicted regulation:
Signalling regulators without a cited paper, each acts on RPS6KA6: RPS6KA1, RPS6KA2, RPS6KA3 [Reactome]
HNF4A (Hepatocyte nuclear factor 4-alpha) induces transcription of RPS6KA6 [ExTRI, PAZAR, DoRothEA confidence D; PMID 15615695]
MYC (Myc proto-oncogene protein) induces transcription of RPS6KA6 [GEREDB; PMID 18628456]
Transcription factors without a cited paper, each regulates transcription of RPS6KA6: CTCF, EGR1, TFAP2C [PAZAR, DoRothEA confidence D]
Phosphorylation at Ser389 by RPS6KA6 [Reactome]; RPS6KA3 [Reactome]; RPS6KA1 [Reactome]; RPS6KA2 [Reactome]